# Protein homeostasis > ubiquitin-proteasome system > ubiquitin-fold protein conjugation > ubiquitin conjugation (ubiquitylation) > ubiquitin-ligase E3 activities > RING-domain E3 ligase activities > RING-H2-class ligase activities > ubiquitin protein ligase (BRH)

Organism: Vaccinium macrocarpon
Source: MapMan bin assignment (PLAZA 5.0)

Genes assigned to this bin (2):
- vmacro13257
- vmacro23482

Identifier: 19.2.2.1.4.3.3.8
Parent bin: Protein homeostasis > ubiquitin-proteasome system > ubiquitin-fold protein conjugation > ubiquitin conjugation (ubiquitylation) > ubiquitin-ligase E3 activities > RING-domain E3 ligase activities > RING-H2-class ligase activities
